Isolated in Homo sapiens (part 2 of 5)
Subsystem of ecHumanGEM_batch (ecModels, model), a genome-scale metabolic model of Homo sapiens. It holds 1439 reactions and 979 genes.

- cis-2-methyl-5-isopropylhexa-2,5-dienoyl-CoA + H2O -> pmet_HMR_9568 in the peroxisome. (arm), encoded by ECH1 or EHHADH.
- 5.6805e-08 prot_Q13011 [cytosol] + pmet_HMR_9568 [peroxisome] -> 3-hydroxy-2,6-dimethyl-5-methylene-heptanoyl-CoA [peroxisome]. (No1), encoded by ECH1.
- 1.5288e-07 prot_Q08426 [cytosol] + pmet_HMR_9568 [peroxisome] -> 3-hydroxy-2,6-dimethyl-5-methylene-heptanoyl-CoA [peroxisome]. (No2), encoded by EHHADH.
- H2O + P1,P4-bis(5-adenosyl)-tetraphosphate + 1.1574e-06 prot_P50583 -> AMP + ATP + 2 H+ in the cytosol. (No1), encoded by NUDT2.
- gamma-glutamyl-beta-cyanoalanine + H2O -> pmet_HMR_9571 in the extracellular. (arm), encoded by GGT5 or GGT1 or GGTLC2 or GGT7 or ENSG00000133475 or GGT6 or GGTLC3.
- 2.4155e-07 prot_P36269 [cytosol] + pmet_HMR_9571 [extracellular] -> glutamate [extracellular] + H+ [extracellular] + L-3-cyanoalanine [extracellular]. (No1), encoded by GGT5.
- glutamate + 2 H+ + L-3-cyanoalanine -> pmet_HMR_9572 in the extracellular. (arm), encoded by GGT5 or GGT1 or GGTLC2 or GGT7 or ENSG00000133475 or GGT6 or GGTLC3.
- 2.4155e-07 prot_P36269 [cytosol] + pmet_HMR_9572 [extracellular] -> CO2 [extracellular] + gamma-glutamyl-3-aminopropiononitrile [extracellular] + H2O [extracellular]. (No1), encoded by GGT5.
- 2.4155e-07 prot_P19440 [cytosol] + pmet_HMR_9572 [extracellular] -> CO2 [extracellular] + gamma-glutamyl-3-aminopropiononitrile [extracellular] + H2O [extracellular]. (No2), encoded by GGT1.
- 2.4155e-07 prot_Q14390 [cytosol] + pmet_HMR_9572 [extracellular] -> CO2 [extracellular] + gamma-glutamyl-3-aminopropiononitrile [extracellular] + H2O [extracellular]. (No3), encoded by GGTLC2.
- 2.4155e-07 prot_Q9UJ14 [cytosol] + pmet_HMR_9572 [extracellular] -> CO2 [extracellular] + gamma-glutamyl-3-aminopropiononitrile [extracellular] + H2O [extracellular]. (No4), encoded by GGT7.
- 2.4155e-07 prot_P36268 [cytosol] + pmet_HMR_9572 [extracellular] -> CO2 [extracellular] + gamma-glutamyl-3-aminopropiononitrile [extracellular] + H2O [extracellular]. (No5), encoded by ENSG00000133475.
- 2.4155e-07 prot_Q6P531 [cytosol] + pmet_HMR_9572 [extracellular] -> CO2 [extracellular] + gamma-glutamyl-3-aminopropiononitrile [extracellular] + H2O [extracellular]. (No6), encoded by GGT6.
- 2.4155e-07 prot_B5MD39 [cytosol] + pmet_HMR_9572 [extracellular] -> CO2 [extracellular] + gamma-glutamyl-3-aminopropiononitrile [extracellular] + H2O [extracellular]. (No7), encoded by GGTLC3.
- 2.4155e-07 prot_P19440 [cytosol] + pmet_HMR_9571 [extracellular] -> glutamate [extracellular] + H+ [extracellular] + L-3-cyanoalanine [extracellular]. (No2), encoded by GGT1.
- 2.4155e-07 prot_Q14390 [cytosol] + pmet_HMR_9571 [extracellular] -> glutamate [extracellular] + H+ [extracellular] + L-3-cyanoalanine [extracellular]. (No3), encoded by GGTLC2.
- 2.4155e-07 prot_Q9UJ14 [cytosol] + pmet_HMR_9571 [extracellular] -> glutamate [extracellular] + H+ [extracellular] + L-3-cyanoalanine [extracellular]. (No4), encoded by GGT7.
- 2.4155e-07 prot_P36268 [cytosol] + pmet_HMR_9571 [extracellular] -> glutamate [extracellular] + H+ [extracellular] + L-3-cyanoalanine [extracellular]. (No5), encoded by ENSG00000133475.
- 2.4155e-07 prot_Q6P531 [cytosol] + pmet_HMR_9571 [extracellular] -> glutamate [extracellular] + H+ [extracellular] + L-3-cyanoalanine [extracellular]. (No6), encoded by GGT6.
- 2.4155e-07 prot_B5MD39 [cytosol] + pmet_HMR_9571 [extracellular] -> glutamate [extracellular] + H+ [extracellular] + L-3-cyanoalanine [extracellular]. (No7), encoded by GGTLC3.
- 4-hydroxy-all-trans-retinyl-acetate + UDP-glucuronate -> pmet_HMR_9573 in the cytosol. (arm), encoded by UGT2B10 or UGT2A3 or UGT2B28 or UGT3A1 or UGT2B4 or UGT1A6 or UGT3A2 or UGT2B7 or UGT2A1 or UGT2B15 or UGT2B17 or UGT2B11 or UGT1A5 or UGT1A9 or UGT1A1 or ENSG00000242366 or UGT1A10 or UGT1A3 or UGT1A7 or UGT1A4.
- 5.0875e-08 prot_P36537 + pmet_HMR_9573 -> H+ + rac-4-hydroxy-4-O-(beta-D-glucuronide)-all-trans-retinyl-acetate + UDP in the cytosol. (No1), encoded by UGT2B10.
- 5.0875e-08 prot_Q6UWM9 + pmet_HMR_9573 -> H+ + rac-4-hydroxy-4-O-(beta-D-glucuronide)-all-trans-retinyl-acetate + UDP in the cytosol. (No2), encoded by UGT2A3.
- 5.0875e-08 prot_Q9BY64 + pmet_HMR_9573 -> H+ + rac-4-hydroxy-4-O-(beta-D-glucuronide)-all-trans-retinyl-acetate + UDP in the cytosol. (No3), encoded by UGT2B28.
- 5.0875e-08 prot_Q6NUS8 + pmet_HMR_9573 -> H+ + rac-4-hydroxy-4-O-(beta-D-glucuronide)-all-trans-retinyl-acetate + UDP in the cytosol. (No4), encoded by UGT3A1.
- 5.0875e-08 prot_P06133 + pmet_HMR_9573 -> H+ + rac-4-hydroxy-4-O-(beta-D-glucuronide)-all-trans-retinyl-acetate + UDP in the cytosol. (No5), encoded by UGT2B4.
- 5.0875e-08 prot_P19224 + pmet_HMR_9573 -> H+ + rac-4-hydroxy-4-O-(beta-D-glucuronide)-all-trans-retinyl-acetate + UDP in the cytosol. (No6), encoded by UGT1A6.
- 5.0875e-08 prot_Q3SY77 + pmet_HMR_9573 -> H+ + rac-4-hydroxy-4-O-(beta-D-glucuronide)-all-trans-retinyl-acetate + UDP in the cytosol. (No7), encoded by UGT3A2.
- 5.0875e-08 prot_P16662 + pmet_HMR_9573 -> H+ + rac-4-hydroxy-4-O-(beta-D-glucuronide)-all-trans-retinyl-acetate + UDP in the cytosol. (No8), encoded by UGT2B7.
- 5.0875e-08 prot_Q9Y4X1 + pmet_HMR_9573 -> H+ + rac-4-hydroxy-4-O-(beta-D-glucuronide)-all-trans-retinyl-acetate + UDP in the cytosol. (No9), encoded by UGT2A1.
- 5.0875e-08 prot_P54855 + pmet_HMR_9573 -> H+ + rac-4-hydroxy-4-O-(beta-D-glucuronide)-all-trans-retinyl-acetate + UDP in the cytosol. (No10), encoded by UGT2B15.
- 5.0875e-08 prot_O75795 + pmet_HMR_9573 -> H+ + rac-4-hydroxy-4-O-(beta-D-glucuronide)-all-trans-retinyl-acetate + UDP in the cytosol. (No11), encoded by UGT2B17.
- 5.0875e-08 prot_O75310 + pmet_HMR_9573 -> H+ + rac-4-hydroxy-4-O-(beta-D-glucuronide)-all-trans-retinyl-acetate + UDP in the cytosol. (No12), encoded by UGT2B11.
- 5.0875e-08 prot_P35504 + pmet_HMR_9573 -> H+ + rac-4-hydroxy-4-O-(beta-D-glucuronide)-all-trans-retinyl-acetate + UDP in the cytosol. (No13), encoded by UGT1A5.
- 5.0875e-08 prot_O60656 + pmet_HMR_9573 -> H+ + rac-4-hydroxy-4-O-(beta-D-glucuronide)-all-trans-retinyl-acetate + UDP in the cytosol. (No14), encoded by UGT1A9.
- 5.0875e-08 prot_P22309 + pmet_HMR_9573 -> H+ + rac-4-hydroxy-4-O-(beta-D-glucuronide)-all-trans-retinyl-acetate + UDP in the cytosol. (No15), encoded by UGT1A1.
- 5.0875e-08 prot_Q9HAW9 + pmet_HMR_9573 -> H+ + rac-4-hydroxy-4-O-(beta-D-glucuronide)-all-trans-retinyl-acetate + UDP in the cytosol. (No16), encoded by ENSG00000242366.
- 5.0875e-08 prot_Q9HAW8 + pmet_HMR_9573 -> H+ + rac-4-hydroxy-4-O-(beta-D-glucuronide)-all-trans-retinyl-acetate + UDP in the cytosol. (No17), encoded by UGT1A10.
- 5.0875e-08 prot_P35503 + pmet_HMR_9573 -> H+ + rac-4-hydroxy-4-O-(beta-D-glucuronide)-all-trans-retinyl-acetate + UDP in the cytosol. (No18), encoded by UGT1A3.
- 5.0875e-08 prot_Q9HAW7 + pmet_HMR_9573 -> H+ + rac-4-hydroxy-4-O-(beta-D-glucuronide)-all-trans-retinyl-acetate + UDP in the cytosol. (No19), encoded by UGT1A7.
- 5.0875e-08 prot_P22310 + pmet_HMR_9573 -> H+ + rac-4-hydroxy-4-O-(beta-D-glucuronide)-all-trans-retinyl-acetate + UDP in the cytosol. (No20), encoded by UGT1A4.
- 4-hydroxy-all-trans-retinyl-acetate + UDP-glucuronate -> pmet_HMR_9574 in the endoplasmic reticulum. (arm), encoded by UGT2B10 or UGT2A3 or UGT2B28 or UGT3A1 or UGT2B4 or UGT1A6 or UGT3A2 or UGT2B7 or UGT2A1 or UGT2B15 or UGT2B17 or UGT2B11 or UGT1A5 or UGT1A9 or UGT1A1 or ENSG00000242366 or UGT1A10 or UGT1A3 or UGT1A7 or UGT1A4.
- 5.0875e-08 prot_P36537 [cytosol] + pmet_HMR_9574 [endoplasmic reticulum] -> H+ [endoplasmic reticulum] + rac-4-hydroxy-4-O-(beta-D-glucuronide)-all-trans-retinyl-acetate [endoplasmic reticulum] + UDP [endoplasmic reticulum]. (No1), encoded by UGT2B10.
- 5.0875e-08 prot_Q6UWM9 [cytosol] + pmet_HMR_9574 [endoplasmic reticulum] -> H+ [endoplasmic reticulum] + rac-4-hydroxy-4-O-(beta-D-glucuronide)-all-trans-retinyl-acetate [endoplasmic reticulum] + UDP [endoplasmic reticulum]. (No2), encoded by UGT2A3.
- 5.0875e-08 prot_Q9BY64 [cytosol] + pmet_HMR_9574 [endoplasmic reticulum] -> H+ [endoplasmic reticulum] + rac-4-hydroxy-4-O-(beta-D-glucuronide)-all-trans-retinyl-acetate [endoplasmic reticulum] + UDP [endoplasmic reticulum]. (No3), encoded by UGT2B28.
- 5.0875e-08 prot_Q6NUS8 [cytosol] + pmet_HMR_9574 [endoplasmic reticulum] -> H+ [endoplasmic reticulum] + rac-4-hydroxy-4-O-(beta-D-glucuronide)-all-trans-retinyl-acetate [endoplasmic reticulum] + UDP [endoplasmic reticulum]. (No4), encoded by UGT3A1.
- 5.0875e-08 prot_P06133 [cytosol] + pmet_HMR_9574 [endoplasmic reticulum] -> H+ [endoplasmic reticulum] + rac-4-hydroxy-4-O-(beta-D-glucuronide)-all-trans-retinyl-acetate [endoplasmic reticulum] + UDP [endoplasmic reticulum]. (No5), encoded by UGT2B4.
- 5.0875e-08 prot_P19224 [cytosol] + pmet_HMR_9574 [endoplasmic reticulum] -> H+ [endoplasmic reticulum] + rac-4-hydroxy-4-O-(beta-D-glucuronide)-all-trans-retinyl-acetate [endoplasmic reticulum] + UDP [endoplasmic reticulum]. (No6), encoded by UGT1A6.
- 5.0875e-08 prot_Q3SY77 [cytosol] + pmet_HMR_9574 [endoplasmic reticulum] -> H+ [endoplasmic reticulum] + rac-4-hydroxy-4-O-(beta-D-glucuronide)-all-trans-retinyl-acetate [endoplasmic reticulum] + UDP [endoplasmic reticulum]. (No7), encoded by UGT3A2.
- 5.0875e-08 prot_P16662 [cytosol] + pmet_HMR_9574 [endoplasmic reticulum] -> H+ [endoplasmic reticulum] + rac-4-hydroxy-4-O-(beta-D-glucuronide)-all-trans-retinyl-acetate [endoplasmic reticulum] + UDP [endoplasmic reticulum]. (No8), encoded by UGT2B7.
- 5.0875e-08 prot_Q9Y4X1 [cytosol] + pmet_HMR_9574 [endoplasmic reticulum] -> H+ [endoplasmic reticulum] + rac-4-hydroxy-4-O-(beta-D-glucuronide)-all-trans-retinyl-acetate [endoplasmic reticulum] + UDP [endoplasmic reticulum]. (No9), encoded by UGT2A1.
- 5.0875e-08 prot_P54855 [cytosol] + pmet_HMR_9574 [endoplasmic reticulum] -> H+ [endoplasmic reticulum] + rac-4-hydroxy-4-O-(beta-D-glucuronide)-all-trans-retinyl-acetate [endoplasmic reticulum] + UDP [endoplasmic reticulum]. (No10), encoded by UGT2B15.
- 5.0875e-08 prot_O75795 [cytosol] + pmet_HMR_9574 [endoplasmic reticulum] -> H+ [endoplasmic reticulum] + rac-4-hydroxy-4-O-(beta-D-glucuronide)-all-trans-retinyl-acetate [endoplasmic reticulum] + UDP [endoplasmic reticulum]. (No11), encoded by UGT2B17.
- 5.0875e-08 prot_O75310 [cytosol] + pmet_HMR_9574 [endoplasmic reticulum] -> H+ [endoplasmic reticulum] + rac-4-hydroxy-4-O-(beta-D-glucuronide)-all-trans-retinyl-acetate [endoplasmic reticulum] + UDP [endoplasmic reticulum]. (No12), encoded by UGT2B11.
- 5.0875e-08 prot_P35504 [cytosol] + pmet_HMR_9574 [endoplasmic reticulum] -> H+ [endoplasmic reticulum] + rac-4-hydroxy-4-O-(beta-D-glucuronide)-all-trans-retinyl-acetate [endoplasmic reticulum] + UDP [endoplasmic reticulum]. (No13), encoded by UGT1A5.
- 5.0875e-08 prot_O60656 [cytosol] + pmet_HMR_9574 [endoplasmic reticulum] -> H+ [endoplasmic reticulum] + rac-4-hydroxy-4-O-(beta-D-glucuronide)-all-trans-retinyl-acetate [endoplasmic reticulum] + UDP [endoplasmic reticulum]. (No14), encoded by UGT1A9.
- 5.0875e-08 prot_P22309 [cytosol] + pmet_HMR_9574 [endoplasmic reticulum] -> H+ [endoplasmic reticulum] + rac-4-hydroxy-4-O-(beta-D-glucuronide)-all-trans-retinyl-acetate [endoplasmic reticulum] + UDP [endoplasmic reticulum]. (No15), encoded by UGT1A1.
- 5.0875e-08 prot_Q9HAW9 [cytosol] + pmet_HMR_9574 [endoplasmic reticulum] -> H+ [endoplasmic reticulum] + rac-4-hydroxy-4-O-(beta-D-glucuronide)-all-trans-retinyl-acetate [endoplasmic reticulum] + UDP [endoplasmic reticulum]. (No16), encoded by ENSG00000242366.
- 5.0875e-08 prot_Q9HAW8 [cytosol] + pmet_HMR_9574 [endoplasmic reticulum] -> H+ [endoplasmic reticulum] + rac-4-hydroxy-4-O-(beta-D-glucuronide)-all-trans-retinyl-acetate [endoplasmic reticulum] + UDP [endoplasmic reticulum]. (No17), encoded by UGT1A10.
- 5.0875e-08 prot_P35503 [cytosol] + pmet_HMR_9574 [endoplasmic reticulum] -> H+ [endoplasmic reticulum] + rac-4-hydroxy-4-O-(beta-D-glucuronide)-all-trans-retinyl-acetate [endoplasmic reticulum] + UDP [endoplasmic reticulum]. (No18), encoded by UGT1A3.
- 5.0875e-08 prot_Q9HAW7 [cytosol] + pmet_HMR_9574 [endoplasmic reticulum] -> H+ [endoplasmic reticulum] + rac-4-hydroxy-4-O-(beta-D-glucuronide)-all-trans-retinyl-acetate [endoplasmic reticulum] + UDP [endoplasmic reticulum]. (No19), encoded by UGT1A7.
- 5.0875e-08 prot_P22310 [cytosol] + pmet_HMR_9574 [endoplasmic reticulum] -> H+ [endoplasmic reticulum] + rac-4-hydroxy-4-O-(beta-D-glucuronide)-all-trans-retinyl-acetate [endoplasmic reticulum] + UDP [endoplasmic reticulum]. (No20), encoded by UGT1A4.
- 5-methyltetrahydropteroyltri-L-glutamate + selenohomocysteine + 3.1566e-06 prot_Q99707 -> selenomethionine + tetrahydropteroyltri-L-glutamate in the cytosol. (No1), encoded by MTR.
- ATP + protamine -> pmet_HMR_9579 in the cytosol. (arm), encoded by (RAF1 and BRAF) or (STK4 and STK3) or (TRPM7 and TRPM6) or (CSNK2A2 and CSNK2A1) or PRKAR2B or MARK4 or MAP4K3 or MAP4K5 or VRK2 or DAPK2 or TRIO or EIF2AK2 or RIOK2 or WNK1 or HIPK2 or SLK or ROCK1 or MAST4 or MAP4K4 or RPS6KA2 or MYO3B or RPS6KA6 or SPEG or MARK2 or STK10 or NUAK1 or MARK3 or PAK3 or ARAF or MKNK1 or STK17B or ULK2 or MAST2 or EIF2AK1 or AURKA or MAPKAPK5 or IRAK3 or ENSG00000093134 or MYO3A or SRPK1 or CDC7 or MAST3 or MKNK2 or VRK1 or RPS6KA5 or SGK2 or PAK5 or RIOK3 or PIM2 or STK24 or SGK3 or RIPK2 or MAP4K1 or DMPK or VRK3 or AURKC or AKT2 or MAST1 or LIMK1 or RPS6KB1 or PRKAR1A or HIPK3 or STK38 or PRP4K or CSNK1A1 or PRKAR2A or NEK11 or MAPKAPK3 or NEK4 or STK16 or PASK or AAK1 or MARK1 or AKT3 or NEK2 or RPS6KA1 or SGK1 or NEK6 or NEK9 or MASTL or CIT or RIOK1 or GTF2F1 or STK35 or WNK4 or PKMYT1 or EIF2AK4 or RIPK3 or PRKCSH or STK33 or PAK4 or LATS1 or DSTYK or DCLK1 or CSNK1G2 or IRAK2 or ROCK2 or ERN2 or STK26 or TAOK3 or SRPK2 or NEK3 or RPS6KC1 or PIM1 or RIPK1 or NEK1 or ENSG00000137843 or BMP2K or TSSK4 or ULK3 or PDPK1 or MINK1 or CSNK1D or HUNK or AKT1 or MAP3K21 or CDC42BPA or MYLK4 or TLK2 or CASK or TAF1 or PSKH2 or PAK1 or ATM or CHEK1 or TAOK2 or LATS2 or CSNK1G3 or NEK7 or UHMK1 or STK32B or LRRK1 or TNIK or TTN or BUB1B or SMG1 or PINK1 or PSKH1 or KALRN or BRSK1 or TAOK1 or SIK3 or NEK8 or RPS6KA4 or TSSK3 or MAPKAPK2 or HIPK1 or STK36 or NUAK2 or SNRK or STK17A or WNK2 or MELK or STK32C or ILK or WEE1 or DAPK3 or ULK4 or MAP4K2 or MLKL or CSNK1G1 or STK32A or BUB1 or SIK2 or DCLK2 or CDC42BPG or EIF2AK3 or TP53RK or MOS or OXSR1 or BRSK2 or ATR or RPS6KB2 or ULK1 or RPS6KA3 or TSSK6 or ERN1 or GAK or AURKB or CSNK1A1L or PAK2 or LMTK1 or LIMK2 or RIPK4 or CHEK2 or IRAK1 or SRPK3 or BCR or PRKAR1B or SBK1 or LRRK2 or STK31 or PIK3R4 or WNK3 or DAPK1 or NEK5 or IRAK4 or PIM3 or TLK1 or STK39 or CDC42BPB or WHR1 or TSSK2 or STK38L or TSSK1B or CSNK1E or WEE2 or PRKDC.
- 2.8058e-05 prot_P04049 + 2.8058e-05 prot_P15056 + pmet_HMR_9579 -> ADP + O-phosphoprotamine in the cytosol. (No1), encoded by RAF1 and BRAF.
- 2.8058e-05 prot_Q13043 + 2.8058e-05 prot_Q13188 + pmet_HMR_9579 -> ADP + O-phosphoprotamine in the cytosol. (No2), encoded by STK4 and STK3.
- 2.8058e-05 prot_Q96QT4 + 2.8058e-05 prot_Q9BX84 + pmet_HMR_9579 -> ADP + O-phosphoprotamine in the cytosol. (No3), encoded by TRPM7 and TRPM6.
- 2.8058e-05 prot_P19784 + 2.8058e-05 prot_P68400 + pmet_HMR_9579 -> ADP + O-phosphoprotamine in the cytosol. (No4), encoded by CSNK2A2 and CSNK2A1.
- 2.1368e-06 prot_P31323 + pmet_HMR_9579 -> ADP + O-phosphoprotamine in the cytosol. (No5), encoded by PRKAR2B.
- 2.8058e-05 prot_Q96L34 + pmet_HMR_9579 -> ADP + O-phosphoprotamine in the cytosol. (No6), encoded by MARK4.
- 2.8058e-05 prot_Q8IVH8 + pmet_HMR_9579 -> ADP + O-phosphoprotamine in the cytosol. (No7), encoded by MAP4K3.
- 2.8058e-05 prot_Q9Y4K4 + pmet_HMR_9579 -> ADP + O-phosphoprotamine in the cytosol. (No8), encoded by MAP4K5.
- 2.8058e-05 prot_Q86Y07 + pmet_HMR_9579 -> ADP + O-phosphoprotamine in the cytosol. (No9), encoded by VRK2.
- 2.8058e-05 prot_Q9UIK4 + pmet_HMR_9579 -> ADP + O-phosphoprotamine in the cytosol. (No10), encoded by DAPK2.
- 2.8058e-05 prot_O75962 + pmet_HMR_9579 -> ADP + O-phosphoprotamine in the cytosol. (No11), encoded by TRIO.
- 5.0505e-06 prot_P19525 + pmet_HMR_9579 -> ADP + O-phosphoprotamine in the cytosol. (No12), encoded by EIF2AK2.
- 2.8058e-05 prot_Q9BVS4 + pmet_HMR_9579 -> ADP + O-phosphoprotamine in the cytosol. (No13), encoded by RIOK2.
- 2.8058e-05 prot_Q9H4A3 + pmet_HMR_9579 -> ADP + O-phosphoprotamine in the cytosol. (No14), encoded by WNK1.
- 2.8058e-05 prot_Q9H2X6 + pmet_HMR_9579 -> ADP + O-phosphoprotamine in the cytosol. (No15), encoded by HIPK2.
- 2.8058e-05 prot_Q9H2G2 + pmet_HMR_9579 -> ADP + O-phosphoprotamine in the cytosol. (No16), encoded by SLK.
- 2.8058e-05 prot_Q13464 + pmet_HMR_9579 -> ADP + O-phosphoprotamine in the cytosol. (No17), encoded by ROCK1.
- 2.8058e-05 prot_O15021 + pmet_HMR_9579 -> ADP + O-phosphoprotamine in the cytosol. (No18), encoded by MAST4.
- 2.8058e-05 prot_O95819 + pmet_HMR_9579 -> ADP + O-phosphoprotamine in the cytosol. (No19), encoded by MAP4K4.
- 2.8058e-05 prot_Q15349 + pmet_HMR_9579 -> ADP + O-phosphoprotamine in the cytosol. (No20), encoded by RPS6KA2.
- 2.8058e-05 prot_Q8WXR4 + pmet_HMR_9579 -> ADP + O-phosphoprotamine in the cytosol. (No21), encoded by MYO3B.
- 2.8058e-05 prot_Q9UK32 + pmet_HMR_9579 -> ADP + O-phosphoprotamine in the cytosol. (No22), encoded by RPS6KA6.
- 2.8058e-05 prot_Q15772 + pmet_HMR_9579 -> ADP + O-phosphoprotamine in the cytosol. (No23), encoded by SPEG.
- 2.8058e-05 prot_Q7KZI7 + pmet_HMR_9579 -> ADP + O-phosphoprotamine in the cytosol. (No24), encoded by MARK2.
- 2.8058e-05 prot_O94804 + pmet_HMR_9579 -> ADP + O-phosphoprotamine in the cytosol. (No25), encoded by STK10.
- 2.8058e-05 prot_O60285 + pmet_HMR_9579 -> ADP + O-phosphoprotamine in the cytosol. (No26), encoded by NUAK1.
- 2.8058e-05 prot_P27448 + pmet_HMR_9579 -> ADP + O-phosphoprotamine in the cytosol. (No27), encoded by MARK3.
- 2.8058e-05 prot_O75914 + pmet_HMR_9579 -> ADP + O-phosphoprotamine in the cytosol. (No28), encoded by PAK3.
- 2.8058e-05 prot_P10398 + pmet_HMR_9579 -> ADP + O-phosphoprotamine in the cytosol. (No29), encoded by ARAF.
- 2.8058e-05 prot_Q9BUB5 + pmet_HMR_9579 -> ADP + O-phosphoprotamine in the cytosol. (No30), encoded by MKNK1.
- 2.8058e-05 prot_O94768 + pmet_HMR_9579 -> ADP + O-phosphoprotamine in the cytosol. (No31), encoded by STK17B.
- 2.8058e-05 prot_Q8IYT8 + pmet_HMR_9579 -> ADP + O-phosphoprotamine in the cytosol. (No32), encoded by ULK2.
- 2.8058e-05 prot_Q6P0Q8 + pmet_HMR_9579 -> ADP + O-phosphoprotamine in the cytosol. (No33), encoded by MAST2.
- 2.8058e-05 prot_Q9BQI3 + pmet_HMR_9579 -> ADP + O-phosphoprotamine in the cytosol. (No34), encoded by EIF2AK1.
- 2.8058e-05 prot_O14965 + pmet_HMR_9579 -> ADP + O-phosphoprotamine in the cytosol. (No35), encoded by AURKA.
- 2.8058e-05 prot_Q8IW41 + pmet_HMR_9579 -> ADP + O-phosphoprotamine in the cytosol. (No36), encoded by MAPKAPK5.
- 2.8058e-05 prot_Q9Y616 + pmet_HMR_9579 -> ADP + O-phosphoprotamine in the cytosol. (No37), encoded by IRAK3.
- pmet_HMR_9579 + 1.6614e-07 prot_Q9NY84 -> ADP + O-phosphoprotamine in the cytosol. (No38), encoded by ENSG00000093134.
- 2.8058e-05 prot_Q8NEV4 + pmet_HMR_9579 -> ADP + O-phosphoprotamine in the cytosol. (No39), encoded by MYO3A.
- 2.8058e-05 prot_Q96SB4 + pmet_HMR_9579 -> ADP + O-phosphoprotamine in the cytosol. (No40), encoded by SRPK1.
- 2.8058e-05 prot_O00311 + pmet_HMR_9579 -> ADP + O-phosphoprotamine in the cytosol. (No41), encoded by CDC7.
- 2.8058e-05 prot_O60307 + pmet_HMR_9579 -> ADP + O-phosphoprotamine in the cytosol. (No42), encoded by MAST3.
- 2.8058e-05 prot_Q9HBH9 + pmet_HMR_9579 -> ADP + O-phosphoprotamine in the cytosol. (No43), encoded by MKNK2.
- 2.8058e-05 prot_Q99986 + pmet_HMR_9579 -> ADP + O-phosphoprotamine in the cytosol. (No44), encoded by VRK1.
- 2.8058e-05 prot_O75582 + pmet_HMR_9579 -> ADP + O-phosphoprotamine in the cytosol. (No45), encoded by RPS6KA5.
- 2.8058e-05 prot_Q9HBY8 + pmet_HMR_9579 -> ADP + O-phosphoprotamine in the cytosol. (No46), encoded by SGK2.
- 2.8058e-05 prot_Q9P286 + pmet_HMR_9579 -> ADP + O-phosphoprotamine in the cytosol. (No47), encoded by PAK5.
- 2.8058e-05 prot_O14730 + pmet_HMR_9579 -> ADP + O-phosphoprotamine in the cytosol. (No48), encoded by RIOK3.
- 2.8058e-05 prot_Q9P1W9 + pmet_HMR_9579 -> ADP + O-phosphoprotamine in the cytosol. (No49), encoded by PIM2.
- 2.8058e-05 prot_Q9Y6E0 + pmet_HMR_9579 -> ADP + O-phosphoprotamine in the cytosol. (No50), encoded by STK24.
- 2 GSH + insulin-(SS) -> pmet_HMR_9806 in the cytosol. (arm), encoded by PDIA5 or PDIA6 or PDIA4 or TMX3 or PDIA3 or PDIA2 or P4HB.
- pmet_HMR_9806 + 0.01634 prot_Q14554 -> GSSG + Insulin-(SH)2 in the cytosol. (No1), encoded by PDIA5.
- pmet_HMR_9806 + 0.01634 prot_Q15084 -> GSSG + Insulin-(SH)2 in the cytosol. (No2), encoded by PDIA6.
- pmet_HMR_9806 + 0.01634 prot_P13667 -> GSSG + Insulin-(SH)2 in the cytosol. (No3), encoded by PDIA4.
- pmet_HMR_9806 + 0.01634 prot_Q96JJ7 -> GSSG + Insulin-(SH)2 in the cytosol. (No4), encoded by TMX3.
- pmet_HMR_9806 + 0.01634 prot_P30101 -> GSSG + Insulin-(SH)2 in the cytosol. (No5), encoded by PDIA3.
- 0.01634 prot_Q13087 + pmet_HMR_9806 -> GSSG + Insulin-(SH)2 in the cytosol. (No6), encoded by PDIA2.
- pmet_HMR_9806 + 0.01634 prot_P07237 -> GSSG + Insulin-(SH)2 in the cytosol. (No7), encoded by P4HB.
- 7-peroxy-docosahexaenoate + H+ -> DHA + O2- in the cytosol. HMR_1403, no gene assigned.
- DHA + O2- -> 10-peroxy-docosahexaenoate + H+ in the cytosol. HMR_1405, no gene assigned.
- 10-peroxy-docosahexaenoate + ascorbate + O2 -> 14-hydroperoxy-H4-neuroprostane + monodehydroascorbate in the cytosol. HMR_1415, no gene assigned.
- 14-hydroperoxy-H4-neuroprostane + ascorbate -> 14-hydroxy-E4-neuroprostane + dehydroascorbic acid + H2O in the cytosol. HMR_1428, no gene assigned.
- 14-hydroxy-E4-neuroprostane + dehydroascorbic acid + H2O -> 14-hydroperoxy-H4-neuroprostane + ascorbate in the cytosol. (reversible), no gene assigned.
- 14-hydroperoxy-H4-neuroprostane + ascorbate -> 14-hydroxy-D4-neuroprostane + dehydroascorbic acid + H2O in the cytosol. HMR_1429, no gene assigned.
- 14-hydroxy-D4-neuroprostane + dehydroascorbic acid + H2O -> 14-hydroperoxy-H4-neuroprostane + ascorbate in the cytosol. (reversible), no gene assigned.
- 7-hydroperoxy-H4-neuroprostane + ascorbate -> 7-hydroxy-E4-neuroprostane + dehydroascorbic acid + H2O in the cytosol. HMR_1420, no gene assigned.
- 7-hydroxy-E4-neuroprostane + dehydroascorbic acid + H2O -> 7-hydroperoxy-H4-neuroprostane + ascorbate in the cytosol. (reversible), no gene assigned.
- 7-hydroperoxy-H4-neuroprostane + ascorbate -> 7-hydroxy-D4-neuroprostane + dehydroascorbic acid + H2O in the cytosol. HMR_1421, no gene assigned.
- 7-hydroxy-D4-neuroprostane + dehydroascorbic acid + H2O -> 7-hydroperoxy-H4-neuroprostane + ascorbate in the cytosol. (reversible), no gene assigned.
- 10-hydroperoxy-H4-neuroprostane + ascorbate -> 10-hydroxy-E4-neuroprostane + dehydroascorbic acid + H2O in the cytosol. HMR_1422, no gene assigned.
- 10-hydroxy-E4-neuroprostane + dehydroascorbic acid + H2O -> 10-hydroperoxy-H4-neuroprostane + ascorbate in the cytosol. (reversible), no gene assigned.
- 10-hydroperoxy-H4-neuroprostane + ascorbate -> 10-hydroxy-D4-neuroprostane + dehydroascorbic acid + H2O in the cytosol. HMR_1423, no gene assigned.
- 10-hydroxy-D4-neuroprostane + dehydroascorbic acid + H2O -> 10-hydroperoxy-H4-neuroprostane + ascorbate in the cytosol. (reversible), no gene assigned.
- 11-hydroperoxy-H4-neuroprostane + ascorbate -> 11-hydroxy-E4-neuroprostane + dehydroascorbic acid + H2O in the cytosol. HMR_1424, no gene assigned.
- 11-hydroxy-E4-neuroprostane + dehydroascorbic acid + H2O -> 11-hydroperoxy-H4-neuroprostane + ascorbate in the cytosol. (reversible), no gene assigned.
- 11-hydroperoxy-H4-neuroprostane + ascorbate -> 11-hydroxy-D4-neuroprostane + dehydroascorbic acid + H2O in the cytosol. HMR_1425, no gene assigned.
- 11-hydroxy-D4-neuroprostane + dehydroascorbic acid + H2O -> 11-hydroperoxy-H4-neuroprostane + ascorbate in the cytosol. (reversible), no gene assigned.
- 13-hydroperoxy-H4-neuroprostane + ascorbate -> 13-hydroxy-E4-neuroprostane + dehydroascorbic acid + H2O in the cytosol. HMR_1426, no gene assigned.
- 13-hydroxy-E4-neuroprostane + dehydroascorbic acid + H2O -> 13-hydroperoxy-H4-neuroprostane + ascorbate in the cytosol. (reversible), no gene assigned.
- 13-hydroperoxy-H4-neuroprostane + 2 H+ -> 13-hydroxy-D4-neuroprostane + H2O in the cytosol. HMR_1427, no gene assigned.
- 13-hydroxy-D4-neuroprostane + H2O -> 13-hydroperoxy-H4-neuroprostane + 2 H+ in the cytosol. (reversible), no gene assigned.
- 20-hydroperoxy-H4-neuroprostane + ascorbate -> 20-hydroxy-D4-neuroprostane + dehydroascorbic acid + H2O in the cytosol. HMR_1432, no gene assigned.
- 20-hydroxy-D4-neuroprostane + dehydroascorbic acid + H2O -> 20-hydroperoxy-H4-neuroprostane + ascorbate in the cytosol. (reversible), no gene assigned.
- 20-hydroperoxy-H4-neuroprostane + ascorbate -> 20-hydroxy-E4-neuroprostane + dehydroascorbic acid + H2O in the cytosol. HMR_1433, no gene assigned.
- 20-hydroxy-E4-neuroprostane + dehydroascorbic acid + H2O -> 20-hydroperoxy-H4-neuroprostane + ascorbate in the cytosol. (reversible), no gene assigned.
- ascorbate + O2 + peptidylglycine + 1.0808e-05 prot_P19021 -> dehydroascorbic acid + H2O + peptidylamidoglycolate in the cytosol. (reversible) (No1), encoded by PAM.
- dehydroascorbic acid + H2O + peptidylamidoglycolate + 1.0808e-05 prot_P19021 -> ascorbate + O2 + peptidylglycine in the cytosol. (No1), encoded by PAM.
- 2 DHA + 3 O2 -> 11-peroxy-docosahexaenoate + 4-hydroperoxy-H4-neuroprostane + H+ in the cytosol. HMR_1410, no gene assigned.
- 11-peroxy-docosahexaenoate + H+ -> DHA + O2- in the cytosol. HMR_1406, no gene assigned.
- 2 DHA + 3 O2 -> 11-peroxy-docosahexaenoate + 7-hydroperoxy-H4-neuroprostane + H+ in the cytosol. HMR_1411, no gene assigned.
- 2 DHA + 3 O2 -> 10-hydroperoxy-H4-neuroprostane + 14-peroxy-docosahexaenoate + H+ in the cytosol. HMR_1412, no gene assigned.
- 14-peroxy-docosahexaenoate + H+ -> DHA + O2- in the cytosol. HMR_1407, no gene assigned.
- 2 DHA + 3 O2 -> 11-hydroperoxy-H4-neuroprostane + 7-peroxy-docosahexaenoate + H+ in the cytosol. HMR_1413, no gene assigned.
- 2 DHA + 3 O2 -> 13-hydroperoxy-H4-neuroprostane + 17-peroxy-docosahexaenoate + H+ in the cytosol. HMR_1414, no gene assigned.
- 17-peroxy-docosahexaenoate + H+ -> DHA + O2- in the cytosol. HMR_1409, no gene assigned.
- 2 DHA + 3 O2 -> 14-peroxy-docosahexaenoate + 17-hydroperoxy-H4-neuroprostane + H+ in the cytosol. HMR_1416, no gene assigned.
- 17-hydroperoxy-H4-neuroprostane + 2 H+ -> 17-hydroxy-E4-neuroprostane + H2O in the cytosol. HMR_1430, no gene assigned.
- 17-hydroxy-E4-neuroprostane + H2O -> 17-hydroperoxy-H4-neuroprostane + 2 H+ in the cytosol. (reversible), no gene assigned.
- 17-hydroperoxy-H4-neuroprostane + 2 H+ -> 17-hydroxy-D4-neuroprostane + H2O in the cytosol. HMR_1431, no gene assigned.
- 17-hydroxy-D4-neuroprostane + H2O -> 17-hydroperoxy-H4-neuroprostane + 2 H+ in the cytosol. (reversible), no gene assigned.
- 2 DHA + 3 O2 -> 16-peroxy-docosahexaenoate + 20-hydroperoxy-H4-neuroprostane + H+ in the cytosol. HMR_1417, no gene assigned.
- 16-peroxy-docosahexaenoate + H+ -> DHA + O2- in the cytosol. HMR_1408, no gene assigned.
- DHA + O2- -> 7-peroxy-docosahexaenoate + H+ in the cytosol. (reversible), no gene assigned.
- DHA + O2- -> 8-peroxy-docosahexaenoate + H+ in the cytosol. (reversible), no gene assigned.
- 8-peroxy-docosahexaenoate + H+ -> DHA + O2- in the cytosol. HMR_1404, no gene assigned.
- DHA + O2- -> 11-peroxy-docosahexaenoate + H+ in the cytosol. (reversible), no gene assigned.
- DHA + O2- -> 14-peroxy-docosahexaenoate + H+ in the cytosol. (reversible), no gene assigned.
- DHA + O2- -> 16-peroxy-docosahexaenoate + H+ in the cytosol. (reversible), no gene assigned.
- DHA + O2- -> 17-peroxy-docosahexaenoate + H+ in the cytosol. (reversible), no gene assigned.
- 4-hydroperoxy-H4-neuroprostane + 2 H+ -> 4-hydroxy-D4-neuroprostane + H2O in the cytosol. HMR_1418, no gene assigned.
- 4-hydroxy-D4-neuroprostane + H2O -> 4-hydroperoxy-H4-neuroprostane + 2 H+ in the cytosol. (reversible), no gene assigned.
- 4-hydroperoxy-H4-neuroprostane + 2 H+ -> 4-hydroxy-E4-neuroprostane + H2O in the cytosol. HMR_1419, no gene assigned.
- 4-hydroxy-E4-neuroprostane + H2O -> 4-hydroperoxy-H4-neuroprostane + 2 H+ in the cytosol. (reversible), no gene assigned.
- [phosphorylase A] + 4 H2O -> 2 [phosphorylase B] + 4 H+ + 4 Pi in the cytosol. HMR_9489 (EC 3.1.3.17), no gene assigned.
- 2 [phosphorylase B] + 4 ATP -> pmet_HMR_9488 in the cytosol. (arm), encoded by (PHKA1 and PHKB and PHKG1) or PHKA2 or CALM2 or PHKG2 or CALM3 or CALM1.
- pmet_HMR_9488 + 1.1455e-05 prot_P46020 + 1.1455e-05 prot_Q16816 + 1.1455e-05 prot_Q93100 -> [phosphorylase A] + 4 ADP in the cytosol. (No1), encoded by PHKA1 and PHKB and PHKG1.
- pmet_HMR_9488 + 1.1455e-05 prot_P46019 -> [phosphorylase A] + 4 ADP in the cytosol. (No2), encoded by PHKA2.
- pmet_HMR_9488 + 1.1455e-05 prot_P0DP24 -> [phosphorylase A] + 4 ADP in the cytosol. (No3), encoded by CALM2.
- pmet_HMR_9488 + 1.1455e-05 prot_P15735 -> [phosphorylase A] + 4 ADP in the cytosol. (No4), encoded by PHKG2.
- pmet_HMR_9488 + 1.1455e-05 prot_P0DP25 -> [phosphorylase A] + 4 ADP in the cytosol. (No5), encoded by CALM3.
- pmet_HMR_9488 + 1.1455e-05 prot_P0DP23 -> [phosphorylase A] + 4 ADP in the cytosol. (No6), encoded by CALM1.
- [myosin light chain]-phosphate + H2O -> [myosin light chain] + H+ + Pi in the cytosol. HMR_9494 (EC 3.1.3.53), no gene assigned.
- [myosin light chain] + ATP -> pmet_HMR_9493 in the cytosol. (arm), encoded by MYLK or MYLK2 or OBSL1 or MYLK3 or MYLK4.
- pmet_HMR_9493 + 5.3729e-05 prot_Q15746 -> [myosin light chain]-phosphate + ADP in the cytosol. (No1), encoded by MYLK.
- pmet_HMR_9493 + 5.3729e-05 prot_Q9H1R3 -> [myosin light chain]-phosphate + ADP in the cytosol. (No2), encoded by MYLK2.
- pmet_HMR_9493 + 5.3729e-05 prot_O75147 -> [myosin light chain]-phosphate + ADP in the cytosol. (No3), encoded by OBSL1.
- pmet_HMR_9493 + 5.3729e-05 prot_Q32MK0 -> [myosin light chain]-phosphate + ADP in the cytosol. (No4), encoded by MYLK3.
- pmet_HMR_9493 + 2.8058e-05 prot_Q86YV6 -> [myosin light chain]-phosphate + ADP in the cytosol. (No5), encoded by MYLK4.
- 1-deoxy-1-(N6-lysino)-D-fructose + ATP -> pmet_HMR_9466 in the cytosol. (arm), encoded by FAM20B or FN3KRP or NOL9 or FN3K or FGGY.
- 7.7809e-07 prot_O75063 + pmet_HMR_9466 -> ADP + fructoselysine-3-phosphate + H+ in the cytosol. (No1), encoded by FAM20B.
- ADP + fructoselysine-3-phosphate + H+ -> pmet_HMR_9466_REV in the cytosol. (reversible) (arm), encoded by FAM20B or FN3KRP or NOL9 or FN3K or FGGY.
- 2.3501e-07 prot_O75063 + pmet_HMR_9466_REV -> 1-deoxy-1-(N6-lysino)-D-fructose + ATP in the cytosol. (reversible) (No1), encoded by FAM20B.
- 2.3501e-07 prot_Q9HA64 + pmet_HMR_9466_REV -> 1-deoxy-1-(N6-lysino)-D-fructose + ATP in the cytosol. (reversible) (No2), encoded by FN3KRP.
- 2.3501e-07 prot_Q5SY16 + pmet_HMR_9466_REV -> 1-deoxy-1-(N6-lysino)-D-fructose + ATP in the cytosol. (reversible) (No3), encoded by NOL9.
- 2.3501e-07 prot_Q9H479 + pmet_HMR_9466_REV -> 1-deoxy-1-(N6-lysino)-D-fructose + ATP in the cytosol. (reversible) (No4), encoded by FN3K.
- 2.3501e-07 prot_Q96C11 + pmet_HMR_9466_REV -> 1-deoxy-1-(N6-lysino)-D-fructose + ATP in the cytosol. (reversible) (No5), encoded by FGGY.
- 7.7809e-07 prot_Q9HA64 + pmet_HMR_9466 -> ADP + fructoselysine-3-phosphate + H+ in the cytosol. (No2), encoded by FN3KRP.
- 7.7809e-07 prot_Q5SY16 + pmet_HMR_9466 -> ADP + fructoselysine-3-phosphate + H+ in the cytosol. (No3), encoded by NOL9.
- 7.7809e-07 prot_Q9H479 + pmet_HMR_9466 -> ADP + fructoselysine-3-phosphate + H+ in the cytosol. (No4), encoded by FN3K.
- 7.7809e-07 prot_Q96C11 + pmet_HMR_9466 -> ADP + fructoselysine-3-phosphate + H+ in the cytosol. (No5), encoded by FGGY.
- ADP + fructoseglycine-ketone-3-phosphate + H+ -> pmet_HMR_9467 in the cytosol. (arm), encoded by FAM20B or FN3KRP or NOL9 or FN3K or FGGY.
- 2.3501e-07 prot_O75063 + pmet_HMR_9467 -> ATP + fructoseglycine in the cytosol. (No1), encoded by FAM20B.
- ATP + fructoseglycine -> pmet_HMR_9467_REV in the cytosol. (reversible) (arm), encoded by FAM20B or FN3KRP or NOL9 or FN3K or FGGY.
- 7.7809e-07 prot_O75063 + pmet_HMR_9467_REV -> ADP + fructoseglycine-ketone-3-phosphate + H+ in the cytosol. (reversible) (No1), encoded by FAM20B.
- 7.7809e-07 prot_Q9HA64 + pmet_HMR_9467_REV -> ADP + fructoseglycine-ketone-3-phosphate + H+ in the cytosol. (reversible) (No2), encoded by FN3KRP.
- 7.7809e-07 prot_Q5SY16 + pmet_HMR_9467_REV -> ADP + fructoseglycine-ketone-3-phosphate + H+ in the cytosol. (reversible) (No3), encoded by NOL9.
- 7.7809e-07 prot_Q9H479 + pmet_HMR_9467_REV -> ADP + fructoseglycine-ketone-3-phosphate + H+ in the cytosol. (reversible) (No4), encoded by FN3K.
- 7.7809e-07 prot_Q96C11 + pmet_HMR_9467_REV -> ADP + fructoseglycine-ketone-3-phosphate + H+ in the cytosol. (reversible) (No5), encoded by FGGY.
- 2.3501e-07 prot_Q9HA64 + pmet_HMR_9467 -> ATP + fructoseglycine in the cytosol. (No2), encoded by FN3KRP.
- 2.3501e-07 prot_Q5SY16 + pmet_HMR_9467 -> ATP + fructoseglycine in the cytosol. (No3), encoded by NOL9.
- 2.3501e-07 prot_Q9H479 + pmet_HMR_9467 -> ATP + fructoseglycine in the cytosol. (No4), encoded by FN3K.
- 2.3501e-07 prot_Q96C11 + pmet_HMR_9467 -> ATP + fructoseglycine in the cytosol. (No5), encoded by FGGY.
- H+ + L-sorbose + NADH + 4.9692e-07 prot_Q00796 -> L-iditol + NAD+ in the cytosol. (No1), encoded by SORD.
- L-iditol + NAD+ + 4.9692e-07 prot_Q00796 -> H+ + L-sorbose + NADH in the cytosol. (reversible) (No1), encoded by SORD.
- (ADP-D-ribosyl)n+1-acceptor + NAD+ -> pmet_HMR_9487 in the cytosol. (arm), encoded by (TNKS2 and TNKS) or PARP3 or PARP12 or PARP4 or ZC3HAV1 or PARP11 or PARP2 or PARP6 or PARP9 or PARP16 or PARP1 or PARP8 or TIPARP or PARP14 or PARP15 or PARP10.
- pmet_HMR_9487 + 2.3148e-05 prot_O95271 + 2.3148e-05 prot_Q9H2K2 -> (ADP-D-ribosyl)n-acceptor + H+ + nicotinamide in the cytosol. (No1), encoded by TNKS2 and TNKS.
- (ADP-D-ribosyl)n-acceptor + H+ + nicotinamide -> pmet_HMR_9487_REV in the cytosol. (reversible) (arm), encoded by (TNKS2 and TNKS) or PARP3 or PARP12 or PARP4 or ZC3HAV1 or PARP11 or PARP2 or PARP6 or PARP9 or PARP16 or PARP1 or PARP8 or TIPARP or PARP14 or PARP15 or PARP10.
- 2.3148e-05 prot_O95271 + 2.3148e-05 prot_Q9H2K2 + pmet_HMR_9487_REV -> (ADP-D-ribosyl)n+1-acceptor + NAD+ in the cytosol. (reversible) (No1), encoded by TNKS2 and TNKS.
- 2.3148e-05 prot_Q9Y6F1 + pmet_HMR_9487_REV -> (ADP-D-ribosyl)n+1-acceptor + NAD+ in the cytosol. (reversible) (No2), encoded by PARP3.
- 2.3148e-05 prot_Q9H0J9 + pmet_HMR_9487_REV -> (ADP-D-ribosyl)n+1-acceptor + NAD+ in the cytosol. (reversible) (No3), encoded by PARP12.
- 2.3148e-05 prot_Q9UKK3 + pmet_HMR_9487_REV -> (ADP-D-ribosyl)n+1-acceptor + NAD+ in the cytosol. (reversible) (No4), encoded by PARP4.
- 2.3148e-05 prot_Q7Z2W4 + pmet_HMR_9487_REV -> (ADP-D-ribosyl)n+1-acceptor + NAD+ in the cytosol. (reversible) (No5), encoded by ZC3HAV1.
- 2.3148e-05 prot_Q9NR21 + pmet_HMR_9487_REV -> (ADP-D-ribosyl)n+1-acceptor + NAD+ in the cytosol. (reversible) (No6), encoded by PARP11.
- 2.3148e-05 prot_Q9UGN5 + pmet_HMR_9487_REV -> (ADP-D-ribosyl)n+1-acceptor + NAD+ in the cytosol. (reversible) (No7), encoded by PARP2.
- 2.3148e-05 prot_Q2NL67 + pmet_HMR_9487_REV -> (ADP-D-ribosyl)n+1-acceptor + NAD+ in the cytosol. (reversible) (No8), encoded by PARP6.
- 2.3148e-05 prot_Q8IXQ6 + pmet_HMR_9487_REV -> (ADP-D-ribosyl)n+1-acceptor + NAD+ in the cytosol. (reversible) (No9), encoded by PARP9.
- 2.3148e-05 prot_Q8N5Y8 + pmet_HMR_9487_REV -> (ADP-D-ribosyl)n+1-acceptor + NAD+ in the cytosol. (reversible) (No10), encoded by PARP16.
- 2.3148e-05 prot_P09874 + pmet_HMR_9487_REV -> (ADP-D-ribosyl)n+1-acceptor + NAD+ in the cytosol. (reversible) (No11), encoded by PARP1.
- 2.3148e-05 prot_Q8N3A8 + pmet_HMR_9487_REV -> (ADP-D-ribosyl)n+1-acceptor + NAD+ in the cytosol. (reversible) (No12), encoded by PARP8.
- 2.3148e-05 prot_Q7Z3E1 + pmet_HMR_9487_REV -> (ADP-D-ribosyl)n+1-acceptor + NAD+ in the cytosol. (reversible) (No13), encoded by TIPARP.
- 2.3148e-05 prot_Q460N5 + pmet_HMR_9487_REV -> (ADP-D-ribosyl)n+1-acceptor + NAD+ in the cytosol. (reversible) (No14), encoded by PARP14.
- 2.3148e-05 prot_Q460N3 + pmet_HMR_9487_REV -> (ADP-D-ribosyl)n+1-acceptor + NAD+ in the cytosol. (reversible) (No15), encoded by PARP15.
- 2.3148e-05 prot_Q53GL7 + pmet_HMR_9487_REV -> (ADP-D-ribosyl)n+1-acceptor + NAD+ in the cytosol. (reversible) (No16), encoded by PARP10.
- pmet_HMR_9487 + 2.3148e-05 prot_Q9Y6F1 -> (ADP-D-ribosyl)n-acceptor + H+ + nicotinamide in the cytosol. (No2), encoded by PARP3.
- pmet_HMR_9487 + 2.3148e-05 prot_Q9H0J9 -> (ADP-D-ribosyl)n-acceptor + H+ + nicotinamide in the cytosol. (No3), encoded by PARP12.
- pmet_HMR_9487 + 2.3148e-05 prot_Q9UKK3 -> (ADP-D-ribosyl)n-acceptor + H+ + nicotinamide in the cytosol. (No4), encoded by PARP4.